Protein processing in endoplasmic reticulum - Nocardia yunnanensis
KEGG pathway nyu04141
Organism: Nocardia yunnanensis (Prokaryotes > Bacteria > Actinomycetota > Nocardia)
The steps and any description are KEGG's general ones. This genome's genes are matched to them by orthology.
Class: Genetic Information Processing > Folding, sorting and degradation

Genes
* htpG (D7D52_13495): molecular chaperone HtpG [K04079]
* D7D52_10130: hypothetical protein [K13993]
* D7D52_10195: hypothetical protein [K13993]
* D7D52_19610: hypothetical protein [K13993]
* D7D52_32320: hypothetical protein [K13993]
